Glutathione metabolism in Grantiella picta

Class: Sulfur metabolism. Proteins placed by automatic annotation (unreviewed entries).

Member: glutathione gamma-glutamate hydrolase (EC 3.4.19.13); gamma-glutamyltransferase (EC 2.3.2.2). Genes: Ggt1 (GRAPIC_R12060, A0A7K6EZN2)
  glutathione + H2O = L-cysteinylglycine + L-glutamate [RHEA:28807]
  an N-terminal (5-L-glutamyl)-[peptide] + an alpha-amino acid = 5-L-glutamyl amino acid + an N-terminal L-alpha-aminoacyl-[peptide] [RHEA:23904]
  an S-substituted glutathione + H2O = an S-substituted L-cysteinylglycine + L-glutamate [RHEA:59468]
Member: glutathione gamma-glutamate hydrolase (EC 3.4.19.13); gamma-glutamyltransferase (EC 2.3.2.2); leukotriene-C4 hydrolase (EC 3.4.19.14). Genes: Ggt5 (GRAPIC_R04594, A0A7K6EYT6)
  an S-substituted glutathione + H2O = an S-substituted L-cysteinylglycine + L-glutamate [RHEA:59468]
  glutathione + H2O = L-cysteinylglycine + L-glutamate [RHEA:28807]
  an N-terminal (5-L-glutamyl)-[peptide] + an alpha-amino acid = 5-L-glutamyl amino acid + an N-terminal L-alpha-aminoacyl-[peptide] [RHEA:23904]
  leukotriene C4 + H2O = leukotriene D4 + L-glutamate [RHEA:31563]
  S-[(2E,6E,10E)-geranylgeranyl]-L-glutathione + H2O = S-[(2E,6E,10E)-geranylgeranyl]-L-cysteinylglycine + L-glutamate [RHEA:65120]
